Organism: Luteimicrobium subarcticum. Proteins placed by automatic annotation (unreviewed entries).

Sub-pathway: (S)-lactate from pyruvate
Step 1 of 1: L-lactate dehydrogenase (EC 1.1.1.27). Genes: ldh (CLV34_0199, A0A2M8WTT2)
  (S)-lactate + NAD(+) = pyruvate + NADH + H(+) [RHEA:23444]

Pathway: pyruvate fermentation to lactate (fermentation) in Luteimicrobium subarcticum.
